L-tryptophan degradation via kynurenine pathway in Ornithinimicrobium pratense

Class: Amino-acid degradation. Proteins placed by automatic annotation (unreviewed entries).

Sub-pathway: L-kynurenine from L-tryptophan
Step 1 of 2: tryptophan 2,3-dioxygenase (EC 1.13.11.11). Genes: kynA (FY030_04120, A0A5J6V4B2)
  L-tryptophan + O2 = N-formyl-L-kynurenine [RHEA:24536]
